Organism: Rhodopseudomonas rhenobacensis. Proteins placed by automatic annotation (unreviewed entries).

Member: glycerol-3-phosphate dehydrogenase [NAD(P)(+)] (EC 1.1.1.94); glycerol-3-phosphate dehydrogenase (NAD(+)) (EC 1.1.1.8). Genes: gpsA (HNR60_000149, A0A7W7Z075)
  sn-glycerol 3-phosphate + NAD(+) = dihydroxyacetone phosphate + NADH + H(+) [RHEA:11092]
  sn-glycerol 3-phosphate + NADP(+) = dihydroxyacetone phosphate + NADPH + H(+) [RHEA:11096]

Pathway: glycerophospholipid metabolism (membrane lipid metabolism) in Rhodopseudomonas rhenobacensis.
